Organism: Paralysiella testudinis 26B, genome GCF_016894345.1 (Betaproteobacteria); 2 of 2 orthologous groups of one pathway present.

- AceA, Isocitrate lyase (COG2224; EC 4.1.3.1): JQU52_RS02990 (WP_230339680.1, 531 aa)
- AceB, Malate synthase (COG2225; EC 2.3.3.9): JQU52_RS14555 (WP_230340605.1, 729 aa)

Pathway or system: TCA cycle, glyoxylate bypass.
